Phosphate and sulfur in Deinococcus puniceus DY1
Subsystem of EMBL GEMs Deinococcus puniceus DY1, a genome-scale metabolic model of Deinococcus puniceus DY1. It holds 6 reactions and 1 gene.
The model file names no subsystems; reactions are grouped by the subsystem or pathway that their identifiers have in BiGG, VMH, KEGG or MetaCyc, so a group may be only a fragment of its pathway.

1. FMN dependent monooxygenase  ethanesulfonate (FDMO1)
   O2 + Ethanesulfonate + Flavin mononucleotide reduced -> Acetaldehyde + FMN + H+ + H2O + Sulfite  (cytosol)
   Genes: WP_064014356.1

2. FmnRD dependent monooxygenase  methanesulfonate (FDMO_1)
   Methanesulfonate + O2 + Flavin mononucleotide reduced -> Formaldehyde + FMN + H+ + H2O + Sulfite  (cytosol)
   Genes: WP_064014356.1

3. FMN dependent monooxygenase  butanesulfonate (FDMO2_1)
   O2 + Butanesulfonate + Flavin mononucleotide reduced -> Butanal + FMN + H+ + H2O + Sulfite  (cytosol)
   Genes: WP_064014356.1

4. FMN dependent monooxygenase  taurine (FDMO4_1)
   O2 + Taurine + Flavin mononucleotide reduced -> FMN + H+ + H2O + Sulfite + Aminoacetaldehyde  (cytosol)
   Genes: WP_064014356.1

5. FMN dependent monooxygenase  sulfoacetate (FDMO5_1)
   O2 + Flavin mononucleotide reduced + Sulfoacetate -> FMN + Glyoxylate + H+ + H2O + Sulfite  (cytosol)
   Genes: WP_064014356.1

6. FMN dependent monooxygenase  isethionate (FDMO6_1)
   O2 + Flavin mononucleotide reduced + Isethionate -> FMN + Glycolaldehyde + H+ + H2O + Sulfite  (cytosol)
   Genes: WP_064014356.1